Murein Biosynthesis in Clostridium carboxidivorans P7
Subsystem of EMBL GEMs Clostridium carboxidivorans P7, a genome-scale metabolic model of Clostridium carboxidivorans P7. It holds 3 reactions and 2 genes.
The model file names no subsystems; reactions are grouped by the subsystem or pathway that their identifiers have in BiGG, VMH, KEGG or MetaCyc, so a group may be only a fragment of its pathway.

1. Murein D,D-carboxypeptidase (murein5p3p) (periplasm) (MDDCP5pp), EC 3.4.16.4
   H2O + Two linked disacharide pentapeptide and tripeptide murein units (uncrosslinked, middle of chain) => D-Alanine + Two linked disacharide tetrapeptide and tripeptide murein units (uncrosslinked, middle of chain)  (periplasm)

2. Murein polymerizing transglycosylase (MPTG)
   2 Undecaprenyl-diphospho-N-acetylmuramoyl-(N-acetylglucosamine)-L-ala-D-glu-meso-2,6-diaminopimeloyl-D-ala-D-ala [cytosol] => 2 H+ [cytosol] + 2 Undecaprenyl diphosphate [cytosol] + Two linked disacharide pentapeptide murein units (uncrosslinked, middle of chain) [periplasm]
   Genes: WP_007063502.1

3. Murein crosslinking transpeptidase 1B:(A2pm->A2pm) (periplasm) (MCTP1Bpp)
   Two linked disacharide pentapeptide murein units (uncrosslinked, middle of chain) => D-Alanyl-D-alanine + Two disacharide linked murein units, pentapeptide corsslinked tripeptide (A2pm->A2pm) (middle of chain)  (periplasm)
   Genes: WP_007059253.1

Genes: WP_007059253.1, WP_007063502.1